# Lipid metabolism > lipid droplet-associated activities > associated factor (LDAP)

Organism: Acer truncatum
Source: MapMan bin assignment (PLAZA 5.0)

Genes assigned to this bin (2):
- Atru.chr11.2322
- Atru.chr5.1177

Identifier: 5.9.5
Parent bin: Lipid metabolism > lipid droplet-associated activities
